# Ribosome - Yersinia mollaretii
KEGG pathway ymo03010
Organism: Yersinia mollaretii (Prokaryotes > Bacteria > Enterobacteria > Yersinia)
Projected from a reference pathway through KEGG orthologs, so not all of it need apply to this organism.
Class: Genetic Information Processing > Translation

Genes
- HRD69_00235: 16S ribosomal RNA [K01977]
- HRD69_03610: 16S ribosomal RNA [K01977]
- HRD69_03805: 16S ribosomal RNA [K01977]
- HRD69_04625: 16S ribosomal RNA [K01977]
- HRD69_05330: 16S ribosomal RNA [K01977]
- HRD69_07055: 16S ribosomal RNA [K01977]
- HRD69_10115: 16S ribosomal RNA [K01977]
- HRD69_00225: 23S ribosomal RNA [K01980]
- HRD69_03595: 23S ribosomal RNA [K01980]
- HRD69_03795: 23S ribosomal RNA [K01980]
- HRD69_04610: 23S ribosomal RNA [K01980]
- HRD69_05320: 23S ribosomal RNA [K01980]
- HRD69_07065: 23S ribosomal RNA [K01980]
- HRD69_10130: 23S ribosomal RNA [K01980]
- rrf (HRD69_00220): 5S ribosomal RNA [K01985]
- rrf (HRD69_03580): 5S ribosomal RNA [K01985]
- rrf (HRD69_03590): 5S ribosomal RNA [K01985]
- rrf (HRD69_03790): 5S ribosomal RNA [K01985]
- rrf (HRD69_04605): 5S ribosomal RNA [K01985]
- rrf (HRD69_05315): 5S ribosomal RNA [K01985]
- rrf (HRD69_07070): 5S ribosomal RNA [K01985]
- rrf (HRD69_10135): 5S ribosomal RNA [K01985]
- rpsA (HRD69_17985): 30S ribosomal protein S1 [K02945]
- rpsB (HRD69_00405): 30S ribosomal protein S2 [K02967]
- rpsC (HRD69_06885): 30S ribosomal protein S3 [K02982]
- rpsD (HRD69_06975): 30S ribosomal protein S4 [K02986]
- rpsE (HRD69_06940): 30S ribosomal protein S5 [K02988]
- rpsF (HRD69_07820): 30S ribosomal protein S6 [K02990]
- rpsG (HRD69_06825): 30S ribosomal protein S7 [K02992]
- rpsH (HRD69_06925): 30S ribosomal protein S8 [K02994]
- rpsI (HRD69_02860): 30S ribosomal protein S9 [K02996]
- rpsJ (HRD69_06850): 30S ribosomal protein S10 [K02946]
- rpsK (HRD69_06970): 30S ribosomal protein S11 [K02948]
- rpsL (HRD69_06820): 30S ribosomal protein S12 [K02950]
- rpsM (HRD69_06965): 30S ribosomal protein S13 [K02952]
- rpsN (HRD69_06920): 30S ribosomal protein S14 [K02954]
- rpsO (HRD69_08060): 30S ribosomal protein S15 [K02956]
- rpsP (HRD69_10040): 30S ribosomal protein S16 [K02959]
- rpsQ (HRD69_06900): 30S ribosomal protein S17 [K02961]
- rpsR (HRD69_07830): 30S ribosomal protein S18 [K02963]
- rpsS (HRD69_06875): 30S ribosomal protein S19 [K02965]
- rpsT (HRD69_08815): 30S ribosomal protein S20 [K02968]
- rpsU (HRD69_01975): 30S ribosomal protein S21 [K02970]
- rplA (HRD69_03720): 50S ribosomal protein L1 [K02863]
- rplB (HRD69_06870): 50S ribosomal protein L2 [K02886]
- rplC (HRD69_06855): 50S ribosomal protein L3 [K02906]
- rplD (HRD69_06860): 50S ribosomal protein L4 [K02926]
- rplE (HRD69_06915): 50S ribosomal protein L5 [K02931]
- rplF (HRD69_06930): 50S ribosomal protein L6 [K02933]
- rplI (HRD69_07835): 50S ribosomal protein L9 [K02939]
- rplJ (HRD69_03715): 50S ribosomal protein L10 [K02864]
- rplK (HRD69_03725): 50S ribosomal protein L11 [K02867]
- rplL (HRD69_03710): 50S ribosomal protein L7/L12 [K02935]
- rplM (HRD69_02865): 50S ribosomal protein L13 [K02871]
- rplN (HRD69_06905): 50S ribosomal protein L14 [K02874]
- rplO (HRD69_06950): 50S ribosomal protein L15 [K02876]
- rplP (HRD69_06890): 50S ribosomal protein L16 [K02878]
- rplQ (HRD69_06985): 50S ribosomal protein L17 [K02879]
- rplR (HRD69_06935): 50S ribosomal protein L18 [K02881]
- rplS (HRD69_10055): 50S ribosomal protein L19 [K02884]
- rplT (HRD69_14820): 50S ribosomal protein L20 [K02887]
- rplU (HRD69_07955): 50S ribosomal protein L21 [K02888]
- rplV (HRD69_06880): 50S ribosomal protein L22 [K02890]
- rplW (HRD69_06865): 50S ribosomal protein L23 [K02892]
- rplX (HRD69_06910): 50S ribosomal protein L24 [K02895]
- rplY (HRD69_18475): 50S ribosomal protein L25 [K02897]
- rpmA (HRD69_07960): 50S ribosomal protein L27 [K02899]
- rpmB (HRD69_04995): 50S ribosomal protein L28 [K02902]
- rpmC (HRD69_06895): 50S ribosomal protein L29 [K02904]
- rpmD (HRD69_06945): 50S ribosomal protein L30 [K02907]
- rpmE (HRD69_04820): 50S ribosomal protein L31 [K02909]
- HRD69_10760: type B 50S ribosomal protein L31 [K02909]
- rpmF (HRD69_17360): 50S ribosomal protein L32 [K02911]
- rpmG (HRD69_04990): 50S ribosomal protein L33 [K02913]
- rpmH (HRD69_05600): 50S ribosomal protein L34 [K02914]
- rpmI (HRD69_14815): 50S ribosomal protein L35 [K02916]
- rpmJ (HRD69_06960): 50S ribosomal protein L36 [K02919]
- rpmJ (HRD69_10755): 50S ribosomal protein L36 [K02919]
